Model Exported from COBRA Toolbox (Chao-NNU/Pan-genome-sacle-metabolic-model-of-Aspergillus): Exchange and demand reactions
Organism: Aspergillus ustus
173 reactions.

Boundary reactions, mitochondrion, leaves the system: phosphatidylglycerol(1-) 1 gram (monounsaturated).

Boundary reactions, extracellular, leaves the system: adenine; CMP(2-); fumarate(2-); succinate(2-); butyrate; hexanoate; (R)-lactate; (9Z)-hexadecenoate; (9Z)-oleate; palmitate; stearate; tetradecanoate; S-adenosyl-4-methylthio-2-oxobutanoate; 2-oxobutanoate; (S)-3-methyl-2-oxopentanoate; N-acetyl-D-glucosamine; acetate; carbon dioxide; ethanolaminium(1+); ethylene glycol; D-fructose; sn-glycero-3-phosphocholine; glyoxylate; glycerol; D-mannose; methanol; D-mannitol; adenosine 3',5'-bismonophosphate(4-); propionate; D-ribitol; D-sorbitol; L-sorbopyranose; alpha,alpha-trehalose; diphosphate(3-); adenosine; L-argininium; L-asparagine zwitterion; L-aspartate; L-cysteine zwitterion; FMN(3-); L-glutamine zwitterion; guanosine; guanine; L-histidine zwitterion; hydroquinone; indole-3-acetate; L-lysinium; maltose; phosphonatoenolpyruvate; L-phenylalanine zwitterion; keto-phenylpyruvate; (R)-pantothenate; pyruvate; riboflavin(1-); L-tryptophan zwitterion; L-tyrosine zwitterion; 9H-xanthine; (S)-lactate; decanoate; dodecanoate; biotinate; L-methionine zwitterion; lycopene; octan-1-ol; tetrahydropteroyl di-L-glutamate; 2,5-furandimethanol; putrescine; meso-butane-2,3-diol; salicyl alcohol; 2-methylbutanal; 2-methylbutan-1-ol; 2-methylpropanal; 3-methylthiopropanal; 4-ammoniobutanal; 4-aminobutanoate; (4-hydroxyphenyl)acetaldehyde; 5-amino-4-oxopentanoate; acetoacetate; acetaldehyde; (R)-acetoin; alpha-D-galactosyl-(1->3)-1D-myo-inositol; agmatinium(2+); 2-oxoglutarate; L-alanine zwitterion; arbutin; betaine aldehyde; 3-beta-D-galactosyl-sn-glycerol; (R,R)-butane-2,3-diol; benzoate(1-); Catechol; Chitin monomer; cholesterol; choline; N,N-dimethylethanolamine; epimelibiose; ethanol; formate; 1-(sn-glycero-3-O-phosphonato)-1D-myo-inositol; D-galactopyranose; glycolaldehyde; L-glutamate; Glycogen C6H10O5; glycine zwitterion; oxidized glutathione; reduced glutathione; 5-hydroxymethylfurfural; isobutanol; indol-3-ylacetaldehyde; L-isoleucine zwitterion; myo-inositol; L-leucine zwitterion; melibiitol; N-methylethanolamine; methionol; malonate semialdehyde; phenylacetaldehyde; cellobiose; 2-phenylethanaminium; Phenol; L-proline zwitterion; L-rhamnono-1,4-lactone; L-rhamnonate; salicin; L-serine zwitterion; geranylgeranyl diphosphate(3-); thiamine(1+); L-threonine zwitterion; tyraminium(1+); Urate C5H4N4O3; Urea; L-valine zwitterion; vanillate; zymosterol; GMP(2-); alpha-D-glucose 1-phosphate(2-); furfural; furfuryl alcohol; veratryl alcohol; veratric acid; benzyl alcohol; Uracil; 4-ethylphenol; toluene; folate(2-); homogentisate; (2-hydroxyphenyl)acetate; D-ribose; 4-(1-hydroxyethyl)phenol; D-mannose inositol phosphate 1; nitrate.

Boundary reactions, extracellular, leaves the system: nitrite; oxaloacetate(2-); citrate(3-); (S)-malate; alpha-D-glucose 6-phosphate(2-); alpha-D-glucosamine 6-phosphate; alpha-D-mannose 6-phosphate(2-); UMP(2-); dTTP(4-); dTMP(2-).

Boundary reactions, cytosol, leaves the system: ash 1 g; biomass 1 gDCW; Phosphocholine 1 g (monounsaturated).

Boundary reactions, extracellular, both ways: ash 1 g; hydrogenphosphate; iron(2+); alpha-D-glucose; water; ammonium; dioxygen; sulfate; H+.